A KEGG organism pathway
Organism: Siminovitchia fortis (Prokaryotes > Bacteria > Bacilli > Siminovitchia)
Genes are placed on KEGG's reference pathway by orthology. The organism may not use every step.

Genes
  secA (QNH23_00625): preprotein translocase subunit SecA [K03070; EC 7.4.2.8]
  secE (QNH23_15560): preprotein translocase subunit SecE [K03073]
  secG (QNH23_01095): preprotein translocase subunit SecG [K03075]
  secY (QNH23_15370): preprotein translocase subunit SecY [K03076]
  ffh (QNH23_08165): signal recognition particle protein [K03106; EC 3.6.5.4]
  ftsY (QNH23_08175): fused signal recognition particle receptor [K03110]
  tatC (QNH23_09970): sec-independent protein translocase protein TatC [K03118]
  tatC (QNH23_13505): sec-independent protein translocase protein TatC [K03118]
  yajC (QNH23_04375): preprotein translocase subunit YajC [K03210]
  spoIIIJ (QNH23_16075): YidC/Oxa1 family membrane protein insertase [K03217]
  yidC (QNH23_17310): YidC/Oxa1 family membrane protein insertase [K03217]
  secDF (QNH23_04400): SecD/SecF fusion protein [K12257]

Name of this pathway: Bacterial secretion system - Siminovitchia fortis
KEGG pathway sfor03070
Class: Environmental Information Processing > Membrane transport
